(R)-pantothenate biosynthesis in Pseudonocardia benzenivorans CB1190

Class: Cofactor biosynthesis. Proteins placed by automatic annotation (unreviewed entries).

Sub-pathway: (R)-pantoate from 3-methyl-2-oxobutanoate
Step 1 of 2: 3-methyl-2-oxobutanoate hydroxymethyltransferase (EC 2.1.2.11). Genes: panB (Psed_3970, F4CPV3)
  (6R)-5,10-methylene-5,6,7,8-tetrahydrofolate + 3-methyl-2-oxobutanoate + H2O = 2-dehydropantoate + (6S)-5,6,7,8-tetrahydrofolate [RHEA:11824]
Step 2 of 2: 2-dehydropantoate 2-reductase (EC 1.1.1.169). Genes: Psed_6233 (F4CQ61), Psed_4311 (F4CW59), Psed_2596 (F4CZ95)
  (R)-pantoate + NADP(+) = 2-dehydropantoate + NADPH + H(+) [RHEA:16233]

Sub-pathway: beta-alanine from L-aspartate
Step 1 of 1: aspartate 1-decarboxylase (EC 4.1.1.11). Genes: panD (Psed_6118, F4CLT8)
  L-aspartate + H(+) = beta-alanine + CO2 [RHEA:19497]

Sub-pathway: (R)-pantothenate from (R)-pantoate and beta-alanine
Step 1 of 1: pantoate--beta-alanine ligase (AMP-forming) (EC 6.3.2.1). Genes: panC (Psed_6119, F4CLT9)
  (R)-pantoate + beta-alanine + ATP = (R)-pantothenate + AMP + diphosphate + H(+) [RHEA:10912]
